Organism: Nakamurella alba. Proteins placed by automatic annotation (unreviewed entries).

Sub-pathway: FMN from riboflavin (ATP route)
Step 1 of 1: riboflavin kinase (EC 2.7.1.26); FAD synthase (EC 2.7.7.2). Genes: GIS00_07180 (A0A7K1FLG5)
  riboflavin + ATP = FMN + ADP + H(+) [RHEA:14357]
  FMN + ATP + H(+) = FAD + diphosphate [RHEA:17237]

Pathway: FMN biosynthesis (cofactor biosynthesis) in Nakamurella alba.
